# Protein homeostasis > ubiquitin-proteasome system > ubiquitin-fold protein conjugation > Cullin-based ubiquitylation complexes

Organism: Cucumis sativus L.
Source: MapMan bin assignment (PLAZA 5.0)

Protein homeostasis > ubiquitin-proteasome system > ubiquitin-fold protein conjugation > Cullin-based ubiquitylation complexes > SKP1-CUL1-FBX (SCF) E3 ubiquitin ligase complexes (50):
CsaV3_1G004650, CsaV3_1G008570, CsaV3_1G010110, CsaV3_1G017240, CsaV3_1G022880, CsaV3_1G038610, CsaV3_1G041100, CsaV3_1G043180, CsaV3_2G001130, CsaV3_2G007600, CsaV3_2G016460, CsaV3_2G016470, CsaV3_2G024370, CsaV3_2G035620, CsaV3_3G000620, CsaV3_3G000640, CsaV3_3G002390, CsaV3_3G006660, CsaV3_3G008300, CsaV3_3G008960, CsaV3_3G014450, CsaV3_3G015970, CsaV3_3G017340, CsaV3_3G026310, CsaV3_3G033360,
CsaV3_3G043010, CsaV3_3G047620, CsaV3_4G000070, CsaV3_4G008910, CsaV3_4G027900, CsaV3_4G028200, CsaV3_4G034690, CsaV3_5G000970, CsaV3_5G001180, CsaV3_5G033690, CsaV3_5G036070, CsaV3_5G036650, CsaV3_5G038750, CsaV3_6G017300, CsaV3_6G018970, CsaV3_6G031140, CsaV3_6G036880, CsaV3_6G037270, CsaV3_6G038860, CsaV3_6G040650, CsaV3_6G049750, CsaV3_6G051850, CsaV3_7G001330, CsaV3_7G021230, CsaV3_7G027590

Protein homeostasis > ubiquitin-proteasome system > ubiquitin-fold protein conjugation > Cullin-based ubiquitylation complexes > CUL3-BTB E3 ubiquitin ligase complexes (22):
- CsaV3_6G044020
- CsaV3_7G007040
- CsaV3_6G034410
- CsaV3_3G029930
- CsaV3_6G000990
- CsaV3_3G041550
- CsaV3_1G041850
- CsaV3_4G009650
- CsaV3_1G009120
- CsaV3_2G016510
- CsaV3_5G017520
- CsaV3_6G044040
- CsaV3_4G011970
- CsaV3_7G021390
- CsaV3_2G032490
- CsaV3_7G028860
- CsaV3_6G002140
- CsaV3_6G005440
- CsaV3_7G022150
- CsaV3_1G005240
- CsaV3_4G000400
- CsaV3_3G008330

Protein homeostasis > ubiquitin-proteasome system > ubiquitin-fold protein conjugation > Cullin-based ubiquitylation complexes > CUL4-DDB1 E3 ubiquitin ligase complexes (12):
CsaV3_1G032400 CsaV3_1G037020 CsaV3_1G045940 CsaV3_3G010030 CsaV3_3G028460 CsaV3_3G047860 CsaV3_4G023310 CsaV3_4G033700 CsaV3_5G002160 CsaV3_6G015450 CsaV3_6G021810 CsaV3_7G001260

Identifier: 19.2.2.8
Parent bin: Protein homeostasis > ubiquitin-proteasome system > ubiquitin-fold protein conjugation
Child terms with annotated genes: Protein homeostasis > ubiquitin-proteasome system > ubiquitin-fold protein conjugation > Cullin-based ubiquitylation complexes > SKP1-CUL1-FBX (SCF) E3 ubiquitin ligase complexes (50); Protein homeostasis > ubiquitin-proteasome system > ubiquitin-fold protein conjugation > Cullin-based ubiquitylation complexes > CUL3-BTB E3 ubiquitin ligase complexes (22); Protein homeostasis > ubiquitin-proteasome system > ubiquitin-fold protein conjugation > Cullin-based ubiquitylation complexes > CUL4-DDB1 E3 ubiquitin ligase complexes (12)
